Organism: Streptomyces capillispiralis. Proteins placed by automatic annotation (unreviewed entries).

Sub-pathway: iminoaspartate from L-aspartate (oxidase route)
Step 1 of 1: L-aspartate oxidase (EC 1.4.3.16). Genes: FHX78_113052 (A0A561TG61)
  L-aspartate + O2 = iminosuccinate + H2O2 [RHEA:25876]

Sub-pathway: nicotinate D-ribonucleotide from nicotinate
Step 1 of 1: nicotinate phosphoribosyltransferase (EC 6.3.4.21). Genes: FHX78_114208 (A0A561TJ83)
  5-phospho-alpha-D-ribose 1-diphosphate + nicotinate + ATP + H2O = nicotinate beta-D-ribonucleotide + ADP + phosphate + diphosphate [RHEA:36163]

Sub-pathway: quinolinate from L-kynurenine
Step 2 of 3: kynureninase (EC 3.7.1.3). Genes: kynU (FHX78_113208, A0A561TGK0)
  L-kynurenine + H2O = anthranilate + L-alanine + H(+) [RHEA:16813]
  3-hydroxy-L-kynurenine + H2O = 3-hydroxyanthranilate + L-alanine + H(+) [RHEA:25143]
Step 2 of 3: kynureninase (EC 3.7.1.3). Genes: kynU (FHX78_118, A0A561SGH3)
  3-hydroxy-L-kynurenine + H2O = 3-hydroxyanthranilate + L-alanine + H(+) [RHEA:25143]
  L-kynurenine + H2O = anthranilate + L-alanine + H(+) [RHEA:16813]

Sub-pathway: quinolinate from iminoaspartate
Step 1 of 1: quinolinate synthase (EC 2.5.1.72). Genes: nadA (FHX78_115083, A0A561TLN0)
  iminosuccinate + dihydroxyacetone phosphate = quinolinate + phosphate + 2 H2O + H(+) [RHEA:25888]

Sub-pathway: nicotinate D-ribonucleotide from quinolinate
Step 1 of 1: nicotinate-nucleotide diphosphorylase (carboxylating) (EC 2.4.2.19). Genes: FHX78_113051 (A0A561TG50)
  nicotinate beta-D-ribonucleotide + CO2 + diphosphate = quinolinate + 5-phospho-alpha-D-ribose 1-diphosphate + 2 H(+) [RHEA:12733]

Sub-pathway: deamido-NAD(+) from nicotinate D-ribonucleotide
Step 1 of 1: nicotinate-nucleotide adenylyltransferase (EC 2.7.7.18). Genes: nadD (FHX78_114541, A0A561TKF6)
  nicotinate beta-D-ribonucleotide + ATP + H(+) = deamido-NAD(+) + diphosphate [RHEA:22860]

Sub-pathway: NAD(+) from deamido-NAD(+) (L-Gln route)
Step 1 of 1: NAD(+) synthase (glutamine-hydrolyzing) (EC 6.3.5.1). Genes: nadE (FHX78_115013, A0A561TLG0)
  deamido-NAD(+) + L-glutamine + ATP + H2O = L-glutamate + AMP + diphosphate + NAD(+) + H(+) [RHEA:24384]

Pathway: NAD(+) biosynthesis (cofactor biosynthesis) in Streptomyces capillispiralis.
